# Pyruvate metabolism - Pyricularia oryzae
KEGG pathway mgr00620
Organism: Pyricularia oryzae (Eukaryotes > Fungi > Ascomycetes > Sordariomycetes)
Genes are placed on KEGG's reference pathway by orthology. The organism may not use every step.
Class: Metabolism > Carbohydrate metabolism

Pyruvate oxidation, pyruvate => acetyl-CoA (module M00307, complete in this genome)
1. Pyruvate + Thiamin diphosphate => 2-(alpha-Hydroxyethyl)thiamine diphosphate. Pyruvate + Thiamin diphosphate <=> 2-(alpha-Hydroxyethyl)thiamine diphosphate + CO2 (R00014, EC 1.2.4.1). Catalysed by pyruvate dehydrogenase E1 component subunit alpha: MGG_06371; pyruvate dehydrogenase E1 component subunit beta: MGG_10569.
2. 2-(alpha-Hydroxyethyl)thiamine diphosphate + Enzyme N6-(lipoyl)lysine <=> [Dihydrolipoyllysine-residue acetyltransferase] S-acetyldihydrolipoyllysine + Thiamin diphosphate (R03270, EC 1.2.4.1). Catalysed by pyruvate dehydrogenase E1 component subunit alpha: MGG_06371; pyruvate dehydrogenase E1 component subunit beta: MGG_10569.
3. [Dihydrolipoyllysine-residue acetyltransferase] S-acetyldihydrolipoyllysine <=> Acetyl-CoA + Enzyme N6-(dihydrolipoyl)lysine. Acetyl-CoA + Enzyme N6-(dihydrolipoyl)lysine <=> CoA + [Dihydrolipoyllysine-residue acetyltransferase] S-acetyldihydrolipoyllysine (R02569, EC 2.3.1.12). Catalysed by pyruvate dehydrogenase E2 component (dihydrolipoyllysine-residue acetyltransferase): MGG_09878.
* Alternative to steps 1-3: Pyruvate => Acetyl-CoA. Pyruvate + CoA + NAD+ <=> Acetyl-CoA + CO2 + NADH + H+ (R00209, EC 1.2.1.104). Catalysed by pyruvate dehydrogenase E1 component subunit alpha: MGG_06371; pyruvate dehydrogenase E1 component subunit beta: MGG_10569; dihydrolipoyl dehydrogenase: MGG_17072; pyruvate dehydrogenase E2 component (dihydrolipoyllysine-residue acetyltransferase): MGG_09878.
4. Enzyme N6-(dihydrolipoyl)lysine <=> Enzyme N6-(lipoyl)lysine. Enzyme N6-(dihydrolipoyl)lysine + NAD+ <=> Enzyme N6-(lipoyl)lysine + NADH + H+ (R07618, EC 1.8.1.4). Catalysed by dihydrolipoyl dehydrogenase: MGG_17072.

Further reactions
* (S)-Malate <=> Pyruvate + CO2. (S)-Malate + NADP+ <=> Pyruvate + CO2 + NADPH + H+ (R00216, EC 1.1.1.40). Catalysed by malate dehydrogenase (oxaloacetate-decarboxylating)(NADP+): MGG_08173.
* Acetyl phosphate <=> Acetate. ATP + Acetate <=> ADP + Acetyl phosphate (R00315, EC 2.7.2.1). Catalysed by acetate kinase: MGG_13157.
* Oxaloacetate <=> (S)-Malate. (S)-Malate + NAD+ <=> Oxaloacetate + NADH + H+ (R00342, EC 1.1.1.37). Catalysed by malate dehydrogenase: MGG_08835, MGG_09367.
* Phosphoenolpyruvate => Pyruvate. ATP + Pyruvate <=> ADP + Phosphoenolpyruvate (R00200, EC 2.7.1.40). Catalysed by pyruvate kinase: MGG_08063.
* Acetyl phosphate => Acetate. Acetyl phosphate + H2O <=> Acetate + Orthophosphate (R00317, EC 3.6.1.7). Catalysed by acylphosphatase: MGG_04824.
* Acetyl-CoA => Acetate. Acetyl-CoA + H2O <=> CoA + Acetate (R00227, EC 3.1.2.1). Catalysed by acetyl-CoA hydrolase: MGG_06609.
* Acetate <=> Acetyl adenylate. ATP + Acetate <=> Diphosphate + Acetyl adenylate (R00316, EC 6.2.1.1). Catalysed by acetyl-CoA synthetase: MGG_03201, MGG_04590.
* Acetyl adenylate <=> Acetyl-CoA. Acetyl adenylate + CoA <=> AMP + Acetyl-CoA (R00236, EC 6.2.1.1). Catalysed by acetyl-CoA synthetase: MGG_03201, MGG_04590.
* Acetyl-CoA => Acetoacetyl-CoA. 2 Acetyl-CoA <=> CoA + Acetoacetyl-CoA (R00238, EC 2.3.1.9). Catalysed by acetyl-CoA C-acetyltransferase: MGG_01755, MGG_13499.
* Acetyl-CoA => (R)-2-Hydroxybutane-1,2,4-tricarboxylate. Acetyl-CoA + H2O + 2-Oxoglutarate <=> (R)-2-Hydroxybutane-1,2,4-tricarboxylate + CoA (R00271, EC 2.3.3.14). Catalysed by homocitrate synthase: MGG_01092.
* Acetyl-CoA => (S)-Malate. (S)-Malate + CoA <=> Acetyl-CoA + H2O + Glyoxylate (R00472, EC 2.3.3.9). Catalysed by malate synthase: MGG_02813.
* (S)-Malate <=> Pyruvate. (S)-Malate + NAD+ <=> Pyruvate + CO2 + NADH + H+ (R00214, EC 1.1.1.38). Catalysed by malate dehydrogenase (oxaloacetate-decarboxylating): MGG_08562.
* Pyruvate => Oxaloacetate. ATP + Pyruvate + HCO3- <=> ADP + Orthophosphate + Oxaloacetate (R00344, EC 6.4.1.1). Catalysed by pyruvate carboxylase: MGG_07756.
* Acetyl-CoA => Malonyl-CoA. ATP + Acetyl-CoA + HCO3- <=> ADP + Orthophosphate + Malonyl-CoA (R00742, EC 6.4.1.2). Catalysed by acetyl-CoA carboxylase / biotin carboxylase 1: MGG_07613.
* Acetyl-CoA => alpha-Isopropylmalate. alpha-Isopropylmalate + CoA <=> Acetyl-CoA + 3-Methyl-2-oxobutanoic acid + H2O (R01213, EC 2.3.3.13). Catalysed by 2-isopropylmalate synthase: MGG_09812, MGG_13485.
* (R)-Lactate => Pyruvate. (R)-Lactate + 2 Ferricytochrome c <=> Pyruvate + 2 Ferrocytochrome c + 2 H+ (R00197, EC 1.1.2.4). Catalysed by D-lactate dehydrogenase (cytochrome): MGG_01202, MGG_12601.
* Pyruvate => (R)-Lactate. Pyruvate + (R)-2-Hydroxyglutarate <=> (R)-Lactate + 2-Oxoglutarate (R11593, EC 1.1.99.40). Catalysed by (R)-2-hydroxyglutarate---pyruvate transhydrogenase: MGG_12830.
* (R)-Lactate <=> Pyruvate. (R)-Lactate + NAD+ <=> Pyruvate + NADH + H+ (R00704, EC 1.1.1.28). Catalysed by D-lactate dehydrogenase: MGG_08725.
* Oxaloacetate <=> Phosphoenolpyruvate. ATP + Oxaloacetate <=> ADP + Phosphoenolpyruvate + CO2 (R00341, EC 4.1.1.49). Catalysed by phosphoenolpyruvate carboxykinase (ATP): MGG_00450.
* Phosphoenolpyruvate => Pyruvate. Nucleoside triphosphate + Pyruvate <=> NDP + Phosphoenolpyruvate (R02320, EC 2.7.1.40). Catalysed by pyruvate kinase: MGG_08063.
* (S)-Malate <=> Fumarate. (S)-Malate <=> Fumarate + H2O (R01082, EC 4.2.1.2). Catalysed by fumarate hydratase, class II: MGG_17962.
* (S)-Lactate => Pyruvate. (S)-Lactate + 2 Ferricytochrome c <=> Pyruvate + 2 Ferrocytochrome c + 2 H+ (R00196, EC 1.1.2.3). Catalysed by L-lactate dehydrogenase (cytochrome): MGG_01723, MGG_13441, MGG_14264.
* (S)-Lactate => Acetate. (S)-Lactate + Oxygen <=> Acetate + CO2 + H2O (R00319, EC 1.13.12.4). Catalysed by lactate 2-monooxygenase: MGG_16456.
* (S)-Lactate <=> Pyruvate. (S)-Lactate + NAD+ <=> Pyruvate + NADH + H+ (R00703, EC 1.1.1.27). Catalysed by L-lactate dehydrogenase: MGG_10453.
* Ethanol <=> Acetaldehyde. Ethanol + NADP+ <=> Acetaldehyde + NADPH + H+ (R00746, EC 1.1.1.2). Catalysed by alcohol dehydrogenase (NADP+): MGG_00220, MGG_00246, MGG_06489.
* Acetaldehyde <=> Acetate. Acetaldehyde + NAD+ + H2O <=> Acetate + NADH + H+ (R00710, EC 1.2.1.3). Catalysed by aldehyde dehydrogenase (NAD+): MGG_00719, MGG_03900, MGG_05008, MGG_06551, MGG_07890.
* Ethanol <=> Acetaldehyde. Ethanol + NAD+ <=> Acetaldehyde + NADH + H+ (R00754, EC 1.1.1.1). Catalysed by S-(hydroxymethyl)glutathione dehydrogenase / alcohol dehydrogenase: MGG_06011; alcohol dehydrogenase, propanol-preferring: MGG_00057, MGG_03880, MGG_17803.
* (R)-S-Lactoylglutathione => (R)-Lactate. (R)-S-Lactoylglutathione + H2O <=> Glutathione + (R)-Lactate (R01736, EC 3.1.2.6). Catalysed by hydroxyacylglutathione hydrolase: MGG_12300.
* (R)-S-Lactoylglutathione <=> Methylglyoxal. (R)-S-Lactoylglutathione <=> Glutathione + Methylglyoxal (R02530, EC 4.4.1.5). Catalysed by lactoylglutathione lyase: MGG_10350, MGG_11543.

Compounds on the reference map, across all species
Pyruvate; Acetyl-CoA; Acetate; Oxaloacetate; Succinate; Formate; Thiamin diphosphate; Phosphoenolpyruvate; Malonyl-CoA; Acetaldehyde; Fumarate; (S)-Malate; (S)-Lactate; Acetyl phosphate; (R)-Lactate; Acetoacetyl-CoA; (S)-Lactaldehyde; Ethanol; Methylglyoxal; (R)-Lactaldehyde; (R)-2-Hydroxybutane-1,2,4-tricarboxylate; (R)-2-Ethylmalate; alpha-Isopropylmalate; Acetylenedicarboxylate; (R)-S-Lactoylglutathione; 2-Hydroxyethylenedicarboxylate; 2-(alpha-Hydroxyethyl)thiamine diphosphate; Acetyl adenylate; 2-Propylmalate; Enzyme N6-(lipoyl)lysine; Enzyme N6-(dihydrolipoyl)lysine; [Dihydrolipoyllysine-residue acetyltransferase] S-acetyldihydrolipoyllysine

Modules complete in this genome
* Pyruvate oxidation, pyruvate => acetyl-CoA (M00307)

Related pathways
* Glycolysis / Gluconeogenesis; Citrate cycle (TCA cycle); Fatty acid biosynthesis; Alanine, aspartate and glutamate metabolism; Glycine, serine and threonine metabolism; Valine, leucine and isoleucine biosynthesis; Lysine biosynthesis; Glyoxylate and dicarboxylate metabolism; Propanoate metabolism; Butanoate metabolism; Nicotinate and nicotinamide metabolism
